Regulon: HL.SW.v1.0.G027344 targets
Species: Humulus lupulus
Database: PlantRegMap
Method: promoter scan with the factor's binding motif, no further support

Genes with the motif in their promoter (372):
HL.SW.v1.0.G000362, HL.SW.v1.0.G000521, HL.SW.v1.0.G000611, HL.SW.v1.0.G000745, HL.SW.v1.0.G001059, HL.SW.v1.0.G001068, HL.SW.v1.0.G001252, HL.SW.v1.0.G001363, HL.SW.v1.0.G001590, HL.SW.v1.0.G001641, HL.SW.v1.0.G001795, HL.SW.v1.0.G001824, HL.SW.v1.0.G001907, HL.SW.v1.0.G002164, HL.SW.v1.0.G002234, HL.SW.v1.0.G002358, HL.SW.v1.0.G002390, HL.SW.v1.0.G002392, HL.SW.v1.0.G002397, HL.SW.v1.0.G002439, HL.SW.v1.0.G002559, HL.SW.v1.0.G002783, HL.SW.v1.0.G002875, HL.SW.v1.0.G002900, HL.SW.v1.0.G003024,
HL.SW.v1.0.G003037, HL.SW.v1.0.G003044, HL.SW.v1.0.G003057, HL.SW.v1.0.G003153, HL.SW.v1.0.G003169, HL.SW.v1.0.G003250, HL.SW.v1.0.G003343, HL.SW.v1.0.G003411, HL.SW.v1.0.G003510, HL.SW.v1.0.G003538, HL.SW.v1.0.G003704, HL.SW.v1.0.G003799, HL.SW.v1.0.G003836, HL.SW.v1.0.G004284, HL.SW.v1.0.G004426, HL.SW.v1.0.G004672, HL.SW.v1.0.G004694, HL.SW.v1.0.G004753, HL.SW.v1.0.G005007, HL.SW.v1.0.G005039, HL.SW.v1.0.G005140, HL.SW.v1.0.G005175, HL.SW.v1.0.G005247, HL.SW.v1.0.G005284, HL.SW.v1.0.G005448,
HL.SW.v1.0.G005493, HL.SW.v1.0.G005622, HL.SW.v1.0.G005658, HL.SW.v1.0.G005750, HL.SW.v1.0.G005775, HL.SW.v1.0.G005941, HL.SW.v1.0.G005944, HL.SW.v1.0.G006008, HL.SW.v1.0.G006067, HL.SW.v1.0.G006546, HL.SW.v1.0.G006612, HL.SW.v1.0.G006705, HL.SW.v1.0.G006774, HL.SW.v1.0.G006913, HL.SW.v1.0.G007052, HL.SW.v1.0.G007062, HL.SW.v1.0.G007114, HL.SW.v1.0.G007132, HL.SW.v1.0.G007195, HL.SW.v1.0.G007300, HL.SW.v1.0.G007414, HL.SW.v1.0.G007676, HL.SW.v1.0.G007690, HL.SW.v1.0.G007806, HL.SW.v1.0.G008124,
HL.SW.v1.0.G008135, HL.SW.v1.0.G008180, HL.SW.v1.0.G008245, HL.SW.v1.0.G008404, HL.SW.v1.0.G008583, HL.SW.v1.0.G008600, HL.SW.v1.0.G008669, HL.SW.v1.0.G008847, HL.SW.v1.0.G009027, HL.SW.v1.0.G009052, HL.SW.v1.0.G009076, HL.SW.v1.0.G009109, HL.SW.v1.0.G009420, HL.SW.v1.0.G009437, HL.SW.v1.0.G009442, HL.SW.v1.0.G009613, HL.SW.v1.0.G009797, HL.SW.v1.0.G009810, HL.SW.v1.0.G009943, HL.SW.v1.0.G009944, HL.SW.v1.0.G010419, HL.SW.v1.0.G010568, HL.SW.v1.0.G010958, HL.SW.v1.0.G011154, HL.SW.v1.0.G011222,
HL.SW.v1.0.G011315, HL.SW.v1.0.G011475, HL.SW.v1.0.G011577, HL.SW.v1.0.G011637, HL.SW.v1.0.G011659, HL.SW.v1.0.G011677, HL.SW.v1.0.G011923, HL.SW.v1.0.G012151, HL.SW.v1.0.G012306, HL.SW.v1.0.G012320, HL.SW.v1.0.G012391, HL.SW.v1.0.G012521, HL.SW.v1.0.G012769, HL.SW.v1.0.G012831, HL.SW.v1.0.G012854, HL.SW.v1.0.G012891, HL.SW.v1.0.G013148, HL.SW.v1.0.G013281, HL.SW.v1.0.G013902, HL.SW.v1.0.G013993, HL.SW.v1.0.G014052, HL.SW.v1.0.G014072, HL.SW.v1.0.G014170, HL.SW.v1.0.G014260, HL.SW.v1.0.G014483,
HL.SW.v1.0.G014639, HL.SW.v1.0.G014769, HL.SW.v1.0.G014887, HL.SW.v1.0.G014956, HL.SW.v1.0.G014961, HL.SW.v1.0.G015062, HL.SW.v1.0.G015118, HL.SW.v1.0.G015248, HL.SW.v1.0.G015509, HL.SW.v1.0.G015814, HL.SW.v1.0.G015824, HL.SW.v1.0.G016160, HL.SW.v1.0.G016241, HL.SW.v1.0.G016395, HL.SW.v1.0.G016615, HL.SW.v1.0.G016625, HL.SW.v1.0.G016667, HL.SW.v1.0.G016913, HL.SW.v1.0.G016916, HL.SW.v1.0.G016951, HL.SW.v1.0.G017343, HL.SW.v1.0.G017515, HL.SW.v1.0.G017593, HL.SW.v1.0.G017692, HL.SW.v1.0.G017906,
HL.SW.v1.0.G017938, HL.SW.v1.0.G017998, HL.SW.v1.0.G018026, HL.SW.v1.0.G018122, HL.SW.v1.0.G018249, HL.SW.v1.0.G018385, HL.SW.v1.0.G018411, HL.SW.v1.0.G018493, HL.SW.v1.0.G018508, HL.SW.v1.0.G018549, HL.SW.v1.0.G018585, HL.SW.v1.0.G018733, HL.SW.v1.0.G019264, HL.SW.v1.0.G019468, HL.SW.v1.0.G019486, HL.SW.v1.0.G019742, HL.SW.v1.0.G020324, HL.SW.v1.0.G020868, HL.SW.v1.0.G020915, HL.SW.v1.0.G021013, HL.SW.v1.0.G021014, HL.SW.v1.0.G021015, HL.SW.v1.0.G021038, HL.SW.v1.0.G021507, HL.SW.v1.0.G021641,
HL.SW.v1.0.G021846, HL.SW.v1.0.G021868, HL.SW.v1.0.G021883, HL.SW.v1.0.G021989, HL.SW.v1.0.G022200, HL.SW.v1.0.G022247, HL.SW.v1.0.G022256, HL.SW.v1.0.G022450, HL.SW.v1.0.G022622, HL.SW.v1.0.G022887, HL.SW.v1.0.G022979, HL.SW.v1.0.G023044, HL.SW.v1.0.G023332, HL.SW.v1.0.G023369, HL.SW.v1.0.G023494, HL.SW.v1.0.G023771, HL.SW.v1.0.G023848, HL.SW.v1.0.G024137, HL.SW.v1.0.G024557, HL.SW.v1.0.G024747, HL.SW.v1.0.G024855, HL.SW.v1.0.G024894, HL.SW.v1.0.G024946, HL.SW.v1.0.G025247, HL.SW.v1.0.G025349,
HL.SW.v1.0.G025436, HL.SW.v1.0.G025556, HL.SW.v1.0.G025625, HL.SW.v1.0.G025754, HL.SW.v1.0.G025791, HL.SW.v1.0.G025929, HL.SW.v1.0.G025956, HL.SW.v1.0.G025965, HL.SW.v1.0.G026039, HL.SW.v1.0.G026224, HL.SW.v1.0.G026435, HL.SW.v1.0.G026478, HL.SW.v1.0.G026612, HL.SW.v1.0.G026637, HL.SW.v1.0.G026667, HL.SW.v1.0.G027068, HL.SW.v1.0.G027438, HL.SW.v1.0.G027516, HL.SW.v1.0.G027564, HL.SW.v1.0.G027752, HL.SW.v1.0.G027989, HL.SW.v1.0.G028049, HL.SW.v1.0.G028096, HL.SW.v1.0.G028152, HL.SW.v1.0.G028379,
HL.SW.v1.0.G028394, HL.SW.v1.0.G028472, HL.SW.v1.0.G028496, HL.SW.v1.0.G028639, HL.SW.v1.0.G028648, HL.SW.v1.0.G028950, HL.SW.v1.0.G029034, HL.SW.v1.0.G029039, HL.SW.v1.0.G029277, HL.SW.v1.0.G029488, HL.SW.v1.0.G029536, HL.SW.v1.0.G029600, HL.SW.v1.0.G029655, HL.SW.v1.0.G029662, HL.SW.v1.0.G029838, HL.SW.v1.0.G029961, HL.SW.v1.0.G030037, HL.SW.v1.0.G030190, HL.SW.v1.0.G030213, HL.SW.v1.0.G030326, HL.SW.v1.0.G030353, HL.SW.v1.0.G030612, HL.SW.v1.0.G030894, HL.SW.v1.0.G030981, HL.SW.v1.0.G031514,
HL.SW.v1.0.G031562, HL.SW.v1.0.G031834, HL.SW.v1.0.G032053, HL.SW.v1.0.G032059, HL.SW.v1.0.G032126, HL.SW.v1.0.G032178, HL.SW.v1.0.G032405, HL.SW.v1.0.G032487, HL.SW.v1.0.G032548, HL.SW.v1.0.G032650, HL.SW.v1.0.G032719, HL.SW.v1.0.G032925, HL.SW.v1.0.G033000, HL.SW.v1.0.G033021, HL.SW.v1.0.G033256, HL.SW.v1.0.G033425, HL.SW.v1.0.G033583, HL.SW.v1.0.G033613, HL.SW.v1.0.G033727, HL.SW.v1.0.G033986, HL.SW.v1.0.G034241, HL.SW.v1.0.G034281, HL.SW.v1.0.G034724, HL.SW.v1.0.G034783, HL.SW.v1.0.G034827,
HL.SW.v1.0.G034950, HL.SW.v1.0.G035038, HL.SW.v1.0.G035054, HL.SW.v1.0.G035455, HL.SW.v1.0.G035669, HL.SW.v1.0.G035794, HL.SW.v1.0.G036029, HL.SW.v1.0.G036335, HL.SW.v1.0.G036423, HL.SW.v1.0.G036449, HL.SW.v1.0.G036759, HL.SW.v1.0.G036854, HL.SW.v1.0.G037029, HL.SW.v1.0.G037098, HL.SW.v1.0.G037159, HL.SW.v1.0.G037324, HL.SW.v1.0.G037385, HL.SW.v1.0.G037407, HL.SW.v1.0.G037410, HL.SW.v1.0.G037672, HL.SW.v1.0.G037819, HL.SW.v1.0.G037860, HL.SW.v1.0.G038094, HL.SW.v1.0.G038223, HL.SW.v1.0.G038518,
HL.SW.v1.0.G038589, HL.SW.v1.0.G038685, HL.SW.v1.0.G038695, HL.SW.v1.0.G038709, HL.SW.v1.0.G038721, HL.SW.v1.0.G038874, HL.SW.v1.0.G039235, HL.SW.v1.0.G039280, HL.SW.v1.0.G039372, HL.SW.v1.0.G039500, HL.SW.v1.0.G039632, HL.SW.v1.0.G039633, HL.SW.v1.0.G039749, HL.SW.v1.0.G039763, HL.SW.v1.0.G039779, HL.SW.v1.0.G039867, HL.SW.v1.0.G039889, HL.SW.v1.0.G040129, HL.SW.v1.0.G040141, HL.SW.v1.0.G040331, HL.SW.v1.0.G040636, HL.SW.v1.0.G040705, HL.SW.v1.0.G040732, HL.SW.v1.0.G040758, HL.SW.v1.0.G041127,
HL.SW.v1.0.G041225, HL.SW.v1.0.G041281, HL.SW.v1.0.G041287, HL.SW.v1.0.G041310, HL.SW.v1.0.G041331, HL.SW.v1.0.G041361, HL.SW.v1.0.G041618, HL.SW.v1.0.G041636, HL.SW.v1.0.G041929, HL.SW.v1.0.G042066, HL.SW.v1.0.G042167, HL.SW.v1.0.G042306, HL.SW.v1.0.G042646, HL.SW.v1.0.G043367, HL.SW.v1.0.G043397, HL.SW.v1.0.G043418, HL.SW.v1.0.G043448, HL.SW.v1.0.G043580, HL.SW.v1.0.G043680, HL.SW.v1.0.G043691, HL.SW.v1.0.G043705, HL.SW.v1.0.G043794, HL.SW.v1.0.G044098, HL.SW.v1.0.G044295, HL.SW.v1.0.G044412,
HL.SW.v1.0.G044532, HL.SW.v1.0.G044934, HL.SW.v1.0.G044985, HL.SW.v1.0.G045090, HL.SW.v1.0.G045093, HL.SW.v1.0.G045098, HL.SW.v1.0.G045108, HL.SW.v1.0.G045134, HL.SW.v1.0.G045157, HL.SW.v1.0.G045303, HL.SW.v1.0.G045371, HL.SW.v1.0.G045384, HL.SW.v1.0.G045656, HL.SW.v1.0.G045678, HL.SW.v1.0.G045732, HL.SW.v1.0.G045959, HL.SW.v1.0.G046107, HL.SW.v1.0.G046271, HL.SW.v1.0.G046358, HL.SW.v1.0.G046362, HL.SW.v1.0.G046475, HL.SW.v1.0.G046721
